# Ribosome - Pseudomonas tremae
KEGG pathway ptre03010
Organism: Pseudomonas tremae (Prokaryotes > Bacteria > other Gammaproteobacteria > Pseudomonas)
Genes are placed on KEGG's reference pathway by orthology. The organism may not use every step.
Only part of this genome's gene assignments is listed here.
Class: Genetic Information Processing > Translation

[Genes]
rplA (I9H09_03230): large subunit ribosomal protein L1 [K02863]
rplJ (I9H09_03235): large subunit ribosomal protein L10 [K02864]
rplK (I9H09_03225): large subunit ribosomal protein L11 [K02867]
rplM (I9H09_19390): large subunit ribosomal protein L13 [K02871]
rplN (I9H09_03330): large subunit ribosomal protein L14 [K02874]
rplO (I9H09_03375): large subunit ribosomal protein L15 [K02876]
rplP (I9H09_03315): large subunit ribosomal protein L16 [K02878]
rplQ (I9H09_03410): large subunit ribosomal protein L17 [K02879]
rplR (I9H09_03360): large subunit ribosomal protein L18 [K02881]
rplS (I9H09_06315): large subunit ribosomal protein L19 [K02884]
rplB (I9H09_03295): large subunit ribosomal protein L2 [K02886]
rplT (I9H09_14670): large subunit ribosomal protein L20 [K02887]
rplU (I9H09_02525): large subunit ribosomal protein L21 [K02888]
rplV (I9H09_03305): large subunit ribosomal protein L22 [K02890]
rplW (I9H09_03290): large subunit ribosomal protein L23 [K02892]
rplX (I9H09_03335): large subunit ribosomal protein L24 [K02895]
I9H09_04510: 50S ribosomal protein L25/general stress protein Ctc [K02897]
rpmA (I9H09_02530): large subunit ribosomal protein L27 [K02899]
rpmB (I9H09_00120): large subunit ribosomal protein L28 [K02902]
rpmC (I9H09_03320): large subunit ribosomal protein L29 [K02904]
rplC (I9H09_03280): large subunit ribosomal protein L3 [K02906]
rpmD (I9H09_03370): large subunit ribosomal protein L30 [K02907]
rpmF (I9H09_16665): large subunit ribosomal protein L32 [K02911]
rpmG (I9H09_00115): large subunit ribosomal protein L33 [K02913]
rpmH (I9H09_25445): large subunit ribosomal protein L34 [K02914]
rpmI (I9H09_14675): large subunit ribosomal protein L35 [K02916]
rpmJ (I9H09_03385): large subunit ribosomal protein L36 [K02919]
rplD (I9H09_03285): large subunit ribosomal protein L4 [K02926]
rplE (I9H09_03340): large subunit ribosomal protein L5 [K02931]
rplF (I9H09_03355): large subunit ribosomal protein L6 [K02933]
rplL (I9H09_03240): large subunit ribosomal protein L7/L12 [K02935]
rplI (I9H09_21290): large subunit ribosomal protein L9 [K02939]
rpsA (I9H09_07715): small subunit ribosomal protein S1 [K02945]
rpsJ (I9H09_03275): small subunit ribosomal protein S10 [K02946]
rpsK (I9H09_03395): small subunit ribosomal protein S11 [K02948]
rpsL (I9H09_03255): small subunit ribosomal protein S12 [K02950]
rpsM (I9H09_03390): small subunit ribosomal protein S13 [K02952]
rpsN (I9H09_03345): small subunit ribosomal protein S14 [K02954]
rpsO (I9H09_19665): small subunit ribosomal protein S15 [K02956]
rpsP (I9H09_06300): small subunit ribosomal protein S16 [K02959]
rpsQ (I9H09_03325): small subunit ribosomal protein S17 [K02961]
rpsS (I9H09_03300): small subunit ribosomal protein S19 [K02965]
rpsB (I9H09_06595): small subunit ribosomal protein S2 [K02967]
rpsT (I9H09_02550): small subunit ribosomal protein S20 [K02968]
rpsU (I9H09_02050): small subunit ribosomal protein S21 [K02970]
rpsC (I9H09_03310): small subunit ribosomal protein S3 [K02982]
rpsD (I9H09_03400): small subunit ribosomal protein S4 [K02986]
rpsE (I9H09_03365): small subunit ribosomal protein S5 [K02988]
rpsF (I9H09_21305): small subunit ribosomal protein S6 [K02990]
rpsG (I9H09_03260): small subunit ribosomal protein S7 [K02992]
rpsH (I9H09_03350): small subunit ribosomal protein S8 [K02994]
rpsI (I9H09_19385): small subunit ribosomal protein S9 [K02996]
